A KEGG organism pathway
Organism: Roseomonas marmotae (Prokaryotes > Bacteria > Alphaproteobacteria > Roseomonas)
Genes are placed on KEGG's reference pathway by orthology. The organism may not use every step.
Only part of this genome's gene assignments is listed here.

[Reactions]
UDP-glucose <=> UDP-glucuronate. UDP-glucose + H2O + 2 NAD+ <=> UDP-glucuronate + 2 NADH + 2 H+ (R00286, EC 1.1.1.22). Catalysed by UDPglucose 6-dehydrogenase: IAI58_16650.
D-Xylulose <=> D-Xylulose 5-phosphate. ATP + D-Xylulose <=> ADP + D-Xylulose 5-phosphate (R01639, EC 2.7.1.17). Catalysed by xylulokinase: xylB (IAI58_02525).
D-Glucose 1-phosphate => UDP-glucose. UTP + D-Glucose 1-phosphate <=> Diphosphate + UDP-glucose (R00289, EC 2.7.7.9). Catalysed by UTP--glucose-1-phosphate uridylyltransferase: galU (IAI58_16645).
D-Mannonate <=> 2-Dehydro-3-deoxy-D-gluconate. D-Mannonate <=> 2-Dehydro-3-deoxy-D-gluconate + H2O (R05606, EC 4.2.1.8). Catalysed by mannonate dehydratase: IAI58_02540.
D-Xylose => D-Xylonolactone. D-Xylose + NAD+ <=> D-Xylonolactone + NADH + H+ (R01429, EC 1.1.1.175). Catalysed by D-xylose 1-dehydrogenase: IAI58_12940.
D-Xylonate <=> 2-Dehydro-3-deoxy-D-xylonate. D-Xylonate <=> 2-Dehydro-3-deoxy-D-xylonate + H2O (R02429, EC 4.2.1.82). Catalysed by xylonate dehydratase: IAI58_01345.
2,5-Dioxopentanoate => 2-Oxoglutarate. 2,5-Dioxopentanoate + NADP+ + H2O <=> 2-Oxoglutarate + NADPH + H+ (R00264, EC 1.2.1.26). Catalysed by 2,5-dioxopentanoate dehydrogenase: IAI58_08755.
D-Xylose <=> D-Xylulose (R01432, EC 5.3.1.5). Catalysed by xylose isomerase: xylA (IAI58_02530).
2-Dehydro-3-deoxy-D-gluconate <=> (4S)-4,6-Dihydroxy-2,5-dioxohexanoate. 2-Dehydro-3-deoxy-D-gluconate + NAD+ <=> (4S)-4,6-Dihydroxy-2,5-dioxohexanoate + NADH + H+ (R01542, EC 1.1.1.127). Catalysed by 2-dehydro-3-deoxy-D-gluconate 5-dehydrogenase: IAI58_07975.
D-Ribulose 5-phosphate <=> D-Xylulose 5-phosphate (R01529, EC 5.1.3.1). Catalysed by ribulose-phosphate 3-epimerase: IAI58_01765.

Name of this pathway: Pentose and glucuronate interconversions - Roseomonas marmotae
KEGG pathway rmt00040
Class: Metabolism > Carbohydrate metabolism
